Organism: Pseudonocardia broussonetiae. Proteins placed by automatic annotation (unreviewed entries).

Sub-pathway: pyridoxine 5'-phosphate from D-erythrose 4-phosphate
Step 3 of 5: phosphoserine transaminase (EC 2.6.1.52). Genes: serC (HOP40_04815, A0A6M6JDT9)
  4-(phosphooxy)-L-threonine + 2-oxoglutarate = (R)-3-hydroxy-2-oxo-4-phosphooxybutanoate + L-glutamate [RHEA:16573]
  O-phospho-L-serine + 2-oxoglutarate = 3-phosphooxypyruvate + L-glutamate [RHEA:14329]

Pathway: pyridoxine 5'-phosphate biosynthesis (cofactor biosynthesis) in Pseudonocardia broussonetiae.
